Organism: Flavobacterium kingsejongi. Proteins placed by automatic annotation (unreviewed entries).

Other members. Genes: FK004_14625 (A0A2S1LRL7)

Pathway: L-methionine biosynthesis via salvage pathway (amino-acid biosynthesis) in Flavobacterium kingsejongi.
